Protein modification > phosphorylation > CMGC protein kinase superfamily > protein kinase (CLK/LAMMER)
Punica granatum, MapMan bin assignment (PLAZA 5.0)

Identifier: 18.4.3.2
Parent bin: Protein modification > phosphorylation > CMGC protein kinase superfamily

Genes assigned to this bin (4):
- PGR004G0225
- PGR031G0307
- PGR044G2624
- PGR119G2073
